Organism: Abyssogena phaseoliformis symbiont OG214, genome GCF_016592595.1 (Gammaproteobacteria); 10 of 18 orthologous groups of one pathway present.

- Pgi, Glucose-6-phosphate isomerase (COG0166; EC 5.3.1.9): CVPH_RS06895 (WP_201341042.1, 411 aa)
- PfkA, 6-phosphofructokinase, ATP- or PPi-dependent (COG0205; EC 2.7.1.11;EC 2.7.1.90): CVPH_RS08550 (WP_201341317.1, 414 aa)
- RbsK, 6-phosphofructokinase, ribokinase family (COG0524; EC 2.7.1.11): CVPH_RS09245 (WP_201341427.1, 313 aa)
- Fba, Fructose bisphosphate aldolase, class II (COG0191; EC 4.1.2.13): CVPH_RS08725 (WP_201341345.1, 353 aa)
- TpiA, Triosephosphate isomerase (COG0149; EC 5.3.1.1): CVPH_RS09840 (WP_201341525.1, 248 aa)
- GapA, Glyceraldehyde-3-phosphate dehydrogenase (COG0057; EC 1.2.1.12): CVPH_RS08750 (WP_201341349.1, 331 aa)
- Pgk, 3-phosphoglycerate kinase (COG0126; EC 2.7.2.3): CVPH_RS08735 (WP_201341347.1, 391 aa)
- GpmI, Phosphoglycerate mutase, BPG-independent (COG0696; EC 5.4.2.12): CVPH_RS09710 (WP_201341507.1, 512 aa)
- Eno, Enolase (COG0148; EC 4.2.1.11): CVPH_RS01925 (WP_201341840.1, 426 aa)
- PykF, Pyruvate kinase (COG0469; EC 2.7.1.40): CVPH_RS08730 (WP_201341346.1, 480 aa)
Not found in this genome: Glk (COG0837), Hxk (COG5026), OxdD (COG2140), Pfk2 (COG4809), Fba1 (COG3588), FbaB (COG1830), GpmA (COG0588), ApgM (COG3635)

Pathway or system: Glycolysis.
